Fatty acid biosynthesis in Dyella monticola

Class: Lipid metabolism. Proteins placed by automatic annotation (unreviewed entries).

Member: enoyl-[acyl-carrier-protein] reductase (NADH) (EC 1.3.1.9); trans-2-enoyl-CoA reductase (NAD(+)) (EC 1.3.1.44). Genes: fabV (DWU98_03010, A0A370X950)
  a 2,3-saturated acyl-[ACP] + NAD(+) = a (2E)-enoyl-[ACP] + NADH + H(+) [RHEA:10240]
  a 2,3-saturated acyl-CoA + NAD(+) = a (2E)-enoyl-CoA + NADH + H(+) [RHEA:18177]
Member: beta-ketoacyl-[acyl-carrier-protein] synthase III (EC 2.3.1.180). Genes: fabH (DWU98_13970, A0A370WWQ9)
  malonyl-[ACP] + acetyl-CoA + H(+) = 3-oxobutanoyl-[ACP] + CO2 + CoA [RHEA:12080]
Member: 3-oxoacyl-[acyl-carrier-protein] reductase (EC 1.1.1.100). Genes: DWU98_13960 (A0A370WWJ6)
  a (3R)-hydroxyacyl-[ACP] + NADP(+) = a 3-oxoacyl-[ACP] + NADPH + H(+) [RHEA:17397]
Member: beta-ketoacyl-[acyl-carrier-protein] synthase I (EC 2.3.1.41); beta-ketoacyl-[acyl-carrier-protein] synthase II (EC 2.3.1.179). Genes: fabF (DWU98_13950, A0A370WWT2)
  a fatty acyl-[ACP] + malonyl-[ACP] + H(+) = a 3-oxoacyl-[ACP] + holo-[ACP] + CO2 [RHEA:22836]
  (9Z)-hexadecenoyl-[ACP] + malonyl-[ACP] + H(+) = 3-oxo-(11Z)-octadecenoyl-[ACP] + holo-[ACP] + CO2 [RHEA:55040]
Other members. Genes: DWU98_14735 (A0A370WW30), acpP (DWU98_13955, A0A370WWX0), DWU98_11855 (A0A370WYH8), DWU98_08915 (A0A370X1B4), DWU98_04760 (A0A370X5K7), DWU98_02655 (A0A370X8Y5), DWU98_02610 (A0A370X9G1), acpP (DWU98_02675, A0A370X9P0)
